Spermidine biosynthesis in [Clostridium] leptum DSM 753

Class: Amine and polyamine biosynthesis. Proteins placed by automatic annotation (unreviewed entries).

Sub-pathway: spermidine from putrescine
Step 1 of 1: spermidine synthase (EC 2.5.1.16). Genes: speE (CH238_05275, A7VSF9)
  S-adenosyl 3-(methylsulfanyl)propylamine + putrescine = S-methyl-5'-thioadenosine + spermidine + H(+) [RHEA:12721]
